Tetrahydrofolate biosynthesis in Aquimixticola soesokkakensis

Class: Cofactor biosynthesis. Proteins placed by automatic annotation (unreviewed entries).

Sub-pathway: 7,8-dihydrofolate from 2-amino-4-hydroxy-6-hydroxymethyl-7,8-dihydropteridine diphosphate and 4-aminobenzoate
Step 1 of 2: dihydropteroate synthase (EC 2.5.1.15). Genes: folP (AQS8620_00997, A0A1Y5S381)
  (7,8-dihydropterin-6-yl)methyl diphosphate + 4-aminobenzoate = 7,8-dihydropteroate + diphosphate [RHEA:19949]
Step 2 of 2: tetrahydrofolate synthase (EC 6.3.2.17); dihydrofolate synthase (EC 6.3.2.12). Genes: fgs (AQS8620_00336, A0A1Y5RGN2)
  (6S)-5,6,7,8-tetrahydrofolyl-(gamma-L-Glu)(n) + L-glutamate + ATP = (6S)-5,6,7,8-tetrahydrofolyl-(gamma-L-Glu)(n+1) + ADP + phosphate + H(+) [RHEA:10580]
  7,8-dihydropteroate + L-glutamate + ATP = 7,8-dihydrofolate + ADP + phosphate + H(+) [RHEA:23584]
  (6R)-5,10-methylenetetrahydrofolyl-(gamma-L-Glu)(n) + L-glutamate + ATP = (6R)-5,10-methylenetetrahydrofolyl-(gamma-L-Glu)(n+1) + ADP + phosphate + H(+) [RHEA:51912]
  10-formyltetrahydrofolyl-(gamma-L-Glu)(n) + L-glutamate + ATP = 10-formyltetrahydrofolyl-(gamma-L-Glu)(n+1) + ADP + phosphate + H(+) [RHEA:51904]

Sub-pathway: 5,6,7,8-tetrahydrofolate from 7,8-dihydrofolate
Step 1 of 1: dihydrofolate reductase (EC 1.5.1.3). Genes: folA (AQS8620_02144, A0A1Y5SWE3)
  (6S)-5,6,7,8-tetrahydrofolate + NADP(+) = 7,8-dihydrofolate + NADPH + H(+) [RHEA:15009]

Not placed at a step:
Other members. Genes: sulD (AQS8620_00382, A0A1Y5RI06)
